Pathway: Styrene degradation - Mycolicibacterium senegalense
KEGG pathway msen00643
Organism: Mycolicibacterium senegalense (Prokaryotes > Bacteria > Actinomycetota > Mycolicibacterium)
Derived from the reference map by orthology, which does not show that the pathway is active here.
Class: Metabolism > Xenobiotics biodegradation and metabolism

## Reactions
- Homogentisate => 4-Maleylacetoacetate. Homogentisate + Oxygen <=> 4-Maleylacetoacetate (R02519, EC 1.13.11.5). Catalysed by homogentisate 1,2-dioxygenase: K3U95_19705.
- Acrylamide => Acrylic acid. Acrylic acid + Ammonia <=> Acrylamide + H2O (R05551, EC 3.5.1.4). Catalysed by amidase: K3U95_13485, K3U95_16525, K3U95_17900, K3U95_01895, K3U95_06630.
- 3-Vinylcatechol => 2-Hydroxy-6-oxoocta-2,4,7-trienoate. 3-Vinylcatechol + Oxygen <=> 2-Hydroxy-6-oxoocta-2,4,7-trienoate (R05404, EC 1.13.11.2). Catalysed by catechol 2,3-dioxygenase: K3U95_07500.
- 2-Phenylacetamide => Phenylacetic acid. 2-Phenylacetamide + H2O <=> Phenylacetic acid + Ammonia (R02540, EC 3.5.1.4). Catalysed by amidase: K3U95_13485, K3U95_16525, K3U95_17900, K3U95_01895, K3U95_06630.
